Cell wall biosynthesis in Helicobacter pullorum MIT 98 5489
Subsystem of AGORA2 Helicobacter pullorum MIT 98 5489, a genome-scale metabolic model of Helicobacter pullorum MIT 98 5489, version 2.01. It holds 22 reactions and 17 genes.
Reactions are grouped by the subsystem they have in other AGORA2 strains.

1. glucosamine-1-phosphate N-acetyltransferase, EC 2.3.1.157
   Acetyl-CoA + D-Glucosamine 1-phosphate => N-Acetyl-D-glucosamine 1-phosphate + CoA + H+  (cytoplasm)
   Genes: 537972.5.17_5_4.peg

2. glutamine synthetase (uaaAgld), EC 6.3.1.2
   ATP + Ammonium + Undecaprenyl-diphospho-N-acetylmuramoyl-(N-acetylglucosamine)-L-alanyl-D-glutamyl-L-lysyl-D-alanyl-D-alanine => ADP + H+ + phosphate + Undecaprenyl-diphospho-N-acetylmuramoyl-(N-acetylglucosamine)-L-alanyl-D-glutaminyl-L-lysyl-D-alanyl-D-alanine  (cytoplasm)
   Genes: 537972.5.peg.944

3. Hexadecanoyl(palmitoyl)-glycerol-3-phosphate O-acyltransferase
   Glycerol 3-phosphate + fa6coa,Iso-C16:0 CoA Isohexadecanoyl-CoA <=> 1-hexadecanoyl-sn-glycerol 3-phosphate + CoA  (cytoplasm)
   Genes: 537972.5.peg.608 and 537972.5.peg.739

4. phosphoglucosamine mutase, EC 5.4.2.10
   D-Glucosamine 1-phosphate <=> D-Glucosamine 6-phosphate  (cytoplasm)
   Genes: 537972.5.1513_3.peg or 537972.5.1826_3.peg

5. Stearoyl-glycerol-3-phosphate O-acyltransferase
   Glycerol 3-phosphate + Stearoyl-CoA (n-C18:0CoA) => 1-octadecanoyl-sn-glycerol 3-phosphate + CoA  (cytoplasm)
   Genes: 537972.5.peg.608 and 537972.5.peg.739

6. Tetradecanoyl-CoA(myristoyl)-glycerol-3-phosphate O-acyltransferase
   Glycerol 3-phosphate + Tetradecanoyl-CoA (n-C14:0CoA) <=> 1-tetradecanoyl-sn-glycerol 3-phosphate + CoA  (cytoplasm)
   Genes: 537972.5.peg.608 and 537972.5.peg.739

7. DTDP-4-Dehydrorhamnose 3, 5-Epimerase, EC 5.1.3.13
   dTDP-4-dehydro-6-deoxy-alpha-D-glucose(2-) => dTDP-4-dehydro-6-deoxy-L-mannose(2-)  (cytoplasm)
   Genes: 537972.5.peg.549

8. UDP-N-acetylenolpyruvoylglucosamine reductase, EC 1.1.1.158
   H+ + NADPH + UDP-N-acetyl-3-O-(1-carboxyvinyl)-D-glucosamine => NADP+ + UDP-N-acetylmuramate  (cytoplasm)
   Genes: 537972.5.peg.869

9. UDP-N-acetylmuramoyl-L-alanine synthetase, EC 6.3.2.8
   L-alanine + ATP + UDP-N-acetylmuramate => ADP + H+ + phosphate + UDP-N-acetylmuramoyl-L-alanine  (cytoplasm)
   Genes: 537972.5.peg.581

10. UDP-N-acetylmuramoyl-L-alanyl-D-glutamate synthetase, EC 6.3.2.9
   ATP + D-Glutamate + UDP-N-acetylmuramoyl-L-alanine => ADP + H+ + phosphate + UDP-N-acetylmuramoyl-L-alanyl-D-glutamate  (cytoplasm)
   Genes: 537972.5.peg.1295

11. UDP-N-acetylmuramoyl-L-alanyl-D-glutamyl-meso-2,6-diaminopimelate synthetase, EC 6.3.2.13
   meso-2,6-Diaminoheptanedioate + ATP + UDP-N-acetylmuramoyl-L-alanyl-D-glutamate => ADP + H+ + phosphate + UDP-N-acetylmuramoyl-L-alanyl-D-gamma-glutamyl-meso-2,6-diaminopimelate  (cytoplasm)
   Genes: 537972.5.peg.1908

12. UDP-N-acetylmuramoyl-L-alanyl-D-glutamyl-meso-2,6-diaminopimeloyl-D-alanyl-D-alanine synthetase, EC 6.3.2.15
   D-Alanyl-D-alanine + ATP + UDP-N-acetylmuramoyl-L-alanyl-D-gamma-glutamyl-meso-2,6-diaminopimelate => ADP + H+ + phosphate + UDP-N-acetylmuramoyl-L-alanyl-D-glutamyl-meso-2,6-diaminopimeloyl-D-alanyl-D-alanine  (cytoplasm)
   Genes: 537972.5.peg.1585

13. phospho-N-acetylmuramoyl-pentapeptide-transferase (meso-2,6-diaminopimelate), EC 2.7.8.13
   Undecaprenyl phosphate + UDP-N-acetylmuramoyl-L-alanyl-D-glutamyl-meso-2,6-diaminopimeloyl-D-alanyl-D-alanine => Undecaprenyl-diphospho-N-acetylmuramoyl-L-alanyl-D-glutamyl-meso-2,6-diaminopimeloyl-D-alanyl-D-alanine + UMP  (cytoplasm)
   Genes: 537972.5.peg.1296

14. UDP-N-acetylglucosamine-N-acetylmuramyl-(pentapeptide)pyrophosphoryl-undecaprenol N-acetylglucosamine transferase, EC 2.4.1.227
   UDP-N-acetyl-alpha-D-glucosamine(2-) + Undecaprenyl-diphospho-N-acetylmuramoyl-L-alanyl-D-glutamyl-meso-2,6-diaminopimeloyl-D-alanyl-D-alanine => H+ + Undecaprenyl-diphospho-N-acetylmuramoyl-(N-acetylglucosamine)-L-ala-D-glu-meso-2,6-diaminopimeloyl-D-ala-D-ala + UDP  (cytoplasm)
   Genes: 537972.5.peg.506

15. glutamine synthetase (uaagmda), EC 6.3.1.2
   ATP + Ammonium + Undecaprenyl-diphospho-N-acetylmuramoyl-(N-acetylglucosamine)-L-ala-D-glu-meso-2,6-diaminopimeloyl-D-ala-D-ala => ADP + H+ + phosphate + Undecaprenyl-diphospho-N-acetylmuramoyl-(N-acetylglucosamine)-L-alanyl-D-glutaminyl-meso-2,6-diaminopimeloyl-D-alanyl-D-alanine  (cytoplasm)
   Genes: 537972.5.peg.944

16. Peptidoglycan subunit synthesis
   Peptidoglycan polymer (n-1 subunits) + H+ + Undecaprenyl-diphospho-N-acetylmuramoyl-(N-acetylglucosamine)-L-ala-D-glu-meso-2,6-diaminopimeloyl-D-ala-D-ala => Peptidoglycan polymer (n subunits) + CO2 + Undecaprenyl diphosphate  (cytoplasm)
   Genes: 537972.5.peg.466

17. undecaprenyl-diphosphatase, EC 3.6.1.27
   H2O + Undecaprenyl diphosphate => H+ + phosphate + Undecaprenyl phosphate  (cytoplasm)
   Genes: 537972.5.peg.422

18. phospho-N-acetylmuramoyl-pentapeptide-transferase (gamma-glutamate), EC 2.7.8.13
   UDP-N-acetylmuramoyl-L-alanyl-gamma-D-glutamyl-L-lysyl-D-alanyl-D-alanine + Undecaprenyl phosphate => Undecaprenyl-diphospho-N-acetylmuramoyl-L-alanyl-gamma-D-glutamyl-L-lysyl-D-alanyl-D-alanine + UMP  (cytoplasm)
   Genes: 537972.5.peg.1296

19. UDP-N-acetylglucosamine-N-acetylmuramyl-(pentapeptide)pyrophosphoryl-undecaprenol N-acetylglucosamine transferase, EC 2.4.1.227
   Undecaprenyl-diphospho-N-acetylmuramoyl-L-alanyl-gamma-D-glutamyl-L-lysyl-D-alanyl-D-alanine + UDP-N-acetyl-alpha-D-glucosamine(2-) => H+ + Undecaprenyl-diphospho-N-acetylmuramoyl-(N-acetylglucosamine)-L-alanyl-gamma-D-glutamyl-L-lysyl-D-alanyl-D-alanine + UDP  (cytoplasm)
   Genes: 537972.5.peg.506

20. glutamine synthetase (uaaGgla), EC 6.3.1.2
   ATP + Ammonium + Undecaprenyl-diphospho-N-acetylmuramoyl-(N-acetylglucosamine)-L-alanyl-gamma-D-glutamyl-L-lysyl-D-alanyl-D-alanine => ADP + H+ + phosphate + Undecaprenyl-diphospho-N-acetylmuramoyl-(N-acetylglucosamine)-L-alanyl-D-isoglutaminyl-L-lysyl-D-alanyl-D-alanine  (cytoplasm)
   Genes: 537972.5.peg.944

21. Undecaprenyl diphosphate synthase, EC 2.5.1.31
   Farnesyl diphosphate + 8 Isopentenyl diphosphate => 8 Diphosphate + Undecaprenyl diphosphate  (cytoplasm)

22. URFGTT, EC 2.1.1.-
   2-Octaprenyl-6-methoxy-1,4-benzoquinone + S-Adenosyl-L-methionine => 2-Octaprenyl-3-methyl-6-methoxy-1,4-benzoquinone + S-Adenosyl-L-homocysteine + H+  (cytoplasm)
   Genes: 537972.5.1612_13.peg